Organism: Denitratisoma oestradiolicum. Proteins placed by automatic annotation (unreviewed entries).

Member: UDP-N-acetylglucosamine diphosphorylase (EC 2.7.7.23); glucosamine-1-phosphate N-acetyltransferase (EC 2.3.1.157). Genes: glmU (DENOEST_2620, A0A6S6Y340)
  N-acetyl-alpha-D-glucosamine 1-phosphate + UTP + H(+) = UDP-N-acetyl-alpha-D-glucosamine + diphosphate [RHEA:13509]
  alpha-D-glucosamine 1-phosphate + acetyl-CoA = N-acetyl-alpha-D-glucosamine 1-phosphate + CoA + H(+) [RHEA:13725]
Member: UDP-3-O-(3-hydroxymyristoyl)glucosamine N-acyltransferase (EC 2.3.1.191). Genes: lpxD (DENOEST_0902, A0A6S6XVH9)
  a UDP-3-O-[(3R)-3-hydroxyacyl]-alpha-D-glucosamine + a (3R)-hydroxyacyl-[ACP] = a UDP-2-N,3-O-bis[(3R)-3-hydroxyacyl]-alpha-D-glucosamine + holo-[ACP] + H(+) [RHEA:53836]
Member: lipid-A-disaccharide synthase (EC 2.4.1.182). Genes: lpxB (DENOEST_0905, A0A6S6XTI1)
  a lipid X + a UDP-2-N,3-O-bis[(3R)-3-hydroxyacyl]-alpha-D-glucosamine = a lipid A disaccharide + UDP + H(+) [RHEA:67828]

Pathway: LPS lipid A biosynthesis (bacterial outer membrane biogenesis) in Denitratisoma oestradiolicum.
